Phvul.005G084500 targets
Phaseolus vulgaris, PlantRegMap

Method: promoter scan with the factor's binding motif, no further support

Genes with the motif in their promoter (451):
Phvul.001G008000, Phvul.001G012600, Phvul.001G015100, Phvul.001G015200, Phvul.001G017500, Phvul.001G027700, Phvul.001G028900, Phvul.001G033600, Phvul.001G047900, Phvul.001G049100, Phvul.001G060000, Phvul.001G068800, Phvul.001G071900, Phvul.001G080500, Phvul.001G082700, Phvul.001G084200, Phvul.001G086300, Phvul.001G088900, Phvul.001G089200, Phvul.001G091100, Phvul.001G101200, Phvul.001G103500, Phvul.001G104500, Phvul.001G108400, Phvul.001G121600,
Phvul.001G140500, Phvul.001G142000, Phvul.001G151900, Phvul.001G152400, Phvul.001G156900, Phvul.001G162700, Phvul.001G178400, Phvul.001G189200, Phvul.001G189500, Phvul.001G195400, Phvul.001G204900, Phvul.001G207400, Phvul.001G210000, Phvul.001G214400, Phvul.001G226200, Phvul.001G228500, Phvul.001G237200, Phvul.001G241200, Phvul.001G245600, Phvul.001G248600, Phvul.001G255600, Phvul.002G013500, Phvul.002G015200, Phvul.002G027100, Phvul.002G032400,
Phvul.002G035000, Phvul.002G054200, Phvul.002G063700, Phvul.002G067700, Phvul.002G074200, Phvul.002G090800, Phvul.002G092700, Phvul.002G093300, Phvul.002G093400, Phvul.002G103400, Phvul.002G114700, Phvul.002G125200, Phvul.002G129100, Phvul.002G133400, Phvul.002G133600, Phvul.002G144300, Phvul.002G144800, Phvul.002G150200, Phvul.002G150800, Phvul.002G151200, Phvul.002G160200, Phvul.002G169700, Phvul.002G180400, Phvul.002G194700, Phvul.002G203900,
Phvul.002G207700, Phvul.002G253400, Phvul.002G269200, Phvul.002G269900, Phvul.002G270000, Phvul.002G285700, Phvul.002G293600, Phvul.002G304700, Phvul.002G306600, Phvul.002G306700, Phvul.002G309800, Phvul.002G311100, Phvul.002G320900, Phvul.002G328300, Phvul.003G000100, Phvul.003G008100, Phvul.003G014200, Phvul.003G016900, Phvul.003G021700, Phvul.003G041500, Phvul.003G054000, Phvul.003G058900, Phvul.003G071500, Phvul.003G074000, Phvul.003G078600,
Phvul.003G080800, Phvul.003G083200, Phvul.003G085600, Phvul.003G092100, Phvul.003G095500, Phvul.003G106700, Phvul.003G109100, Phvul.003G111400, Phvul.003G112000, Phvul.003G117100, Phvul.003G117600, Phvul.003G134600, Phvul.003G139300, Phvul.003G145900, Phvul.003G148900, Phvul.003G153000, Phvul.003G155500, Phvul.003G159900, Phvul.003G164200, Phvul.003G168000, Phvul.003G177700, Phvul.003G180300, Phvul.003G187200, Phvul.003G187800, Phvul.003G188400,
Phvul.003G196900, Phvul.003G197300, Phvul.003G199500, Phvul.003G201400, Phvul.003G205000, Phvul.003G207300, Phvul.003G207600, Phvul.003G211800, Phvul.003G214100, Phvul.003G224000, Phvul.003G224300, Phvul.003G231200, Phvul.003G239500, Phvul.003G249100, Phvul.003G254100, Phvul.003G260200, Phvul.003G261900, Phvul.003G264700, Phvul.003G276900, Phvul.003G285400, Phvul.003G292400, Phvul.004G002000, Phvul.004G007000, Phvul.004G008700, Phvul.004G014500,
Phvul.004G035100, Phvul.004G073600, Phvul.004G074400, Phvul.004G075600, Phvul.004G081900, Phvul.004G082300, Phvul.004G094900, Phvul.004G104500, Phvul.004G106100, Phvul.004G107200, Phvul.004G118800, Phvul.004G118900, Phvul.004G120000, Phvul.004G127500, Phvul.004G128900, Phvul.004G129400, Phvul.004G130000, Phvul.004G142200, Phvul.004G158200, Phvul.004G165800, Phvul.004G173600, Phvul.005G002200, Phvul.005G002800, Phvul.005G007600, Phvul.005G010600,
Phvul.005G032100, Phvul.005G039600, Phvul.005G043700, Phvul.005G056000, Phvul.005G056100, Phvul.005G062600, Phvul.005G065700, Phvul.005G072100, Phvul.005G079100, Phvul.005G079600, Phvul.005G080300, Phvul.005G085100, Phvul.005G115600, Phvul.005G125000, Phvul.005G137400, Phvul.005G143300, Phvul.005G146700, Phvul.005G152700, Phvul.005G153400, Phvul.005G156200, Phvul.005G162600, Phvul.005G163800, Phvul.005G164300, Phvul.005G180200, Phvul.005G182000,
Phvul.005G185200, Phvul.006G016900, Phvul.006G017600, Phvul.006G020800, Phvul.006G021900, Phvul.006G034100, Phvul.006G048700, Phvul.006G053700, Phvul.006G057600, Phvul.006G059100, Phvul.006G062900, Phvul.006G066000, Phvul.006G068600, Phvul.006G069300, Phvul.006G083900, Phvul.006G087300, Phvul.006G092900, Phvul.006G101300, Phvul.006G105800, Phvul.006G108000, Phvul.006G119500, Phvul.006G120200, Phvul.006G122400, Phvul.006G125700, Phvul.006G127300,
Phvul.006G138400, Phvul.006G149000, Phvul.006G156200, Phvul.006G170300, Phvul.006G183300, Phvul.006G187300, Phvul.006G195000, Phvul.006G204100, Phvul.006G206100, Phvul.006G208500, Phvul.006G210000, Phvul.006G217500, Phvul.006G220800, Phvul.006G221700, Phvul.007G012100, Phvul.007G013200, Phvul.007G015500, Phvul.007G015800, Phvul.007G020200, Phvul.007G027900, Phvul.007G031900, Phvul.007G033100, Phvul.007G039200, Phvul.007G062200, Phvul.007G064800,
Phvul.007G077800, Phvul.007G080700, Phvul.007G092100, Phvul.007G092700, Phvul.007G094000, Phvul.007G104100, Phvul.007G106300, Phvul.007G115100, Phvul.007G121800, Phvul.007G134300, Phvul.007G134700, Phvul.007G138800, Phvul.007G139700, Phvul.007G142100, Phvul.007G152600, Phvul.007G156800, Phvul.007G159000, Phvul.007G161500, Phvul.007G167200, Phvul.007G172000, Phvul.007G172100, Phvul.007G210800, Phvul.007G211300, Phvul.007G217800, Phvul.007G230400,
Phvul.007G236500, Phvul.007G237900, Phvul.007G244200, Phvul.007G259400, Phvul.007G275800, Phvul.008G004400, Phvul.008G017200, Phvul.008G018800, Phvul.008G022100, Phvul.008G024800, Phvul.008G042300, Phvul.008G044400, Phvul.008G045200, Phvul.008G049700, Phvul.008G052400, Phvul.008G081900, Phvul.008G097200, Phvul.008G097800, Phvul.008G101800, Phvul.008G118300, Phvul.008G122600, Phvul.008G123500, Phvul.008G124600, Phvul.008G126800, Phvul.008G126900,
Phvul.008G130800, Phvul.008G143000, Phvul.008G163800, Phvul.008G167800, Phvul.008G181900, Phvul.008G183800, Phvul.008G184400, Phvul.008G189900, Phvul.008G192000, Phvul.008G197300, Phvul.008G200700, Phvul.008G207900, Phvul.008G232500, Phvul.008G247000, Phvul.008G247400, Phvul.008G263900, Phvul.008G271500, Phvul.008G273200, Phvul.008G274100, Phvul.008G283100, Phvul.008G286400, Phvul.009G002500, Phvul.009G007500, Phvul.009G014700, Phvul.009G015400,
Phvul.009G015600, Phvul.009G016800, Phvul.009G030600, Phvul.009G033500, Phvul.009G035300, Phvul.009G040100, Phvul.009G042600, Phvul.009G042800, Phvul.009G043300, Phvul.009G044100, Phvul.009G048000, Phvul.009G048900, Phvul.009G073200, Phvul.009G081100, Phvul.009G087400, Phvul.009G090500, Phvul.009G096500, Phvul.009G100300, Phvul.009G101700, Phvul.009G102600, Phvul.009G110200, Phvul.009G114900, Phvul.009G116000, Phvul.009G116100, Phvul.009G118000,
Phvul.009G118800, Phvul.009G129300, Phvul.009G129700, Phvul.009G135500, Phvul.009G140800, Phvul.009G160500, Phvul.009G161100, Phvul.009G163600, Phvul.009G165300, Phvul.009G168400, Phvul.009G171600, Phvul.009G195500, Phvul.009G215100, Phvul.009G217400, Phvul.009G217600, Phvul.009G225600, Phvul.009G226300, Phvul.009G226700, Phvul.009G228700, Phvul.009G238000, Phvul.009G238200, Phvul.009G239300, Phvul.009G240100, Phvul.009G246700, Phvul.009G253500,
Phvul.009G253600, Phvul.010G013700, Phvul.010G018400, Phvul.010G019100, Phvul.010G030100, Phvul.010G033100, Phvul.010G043100, Phvul.010G043200, Phvul.010G047200, Phvul.010G049000, Phvul.010G065700, Phvul.010G066900, Phvul.010G082300, Phvul.010G086400, Phvul.010G089100, Phvul.010G090000, Phvul.010G091300, Phvul.010G092100, Phvul.010G096000, Phvul.010G101100, Phvul.010G104800, Phvul.010G110200, Phvul.010G114500, Phvul.010G121200, Phvul.010G123300,
Phvul.010G124700, Phvul.010G134600, Phvul.010G141400, Phvul.010G142600, Phvul.010G142900, Phvul.010G144900, Phvul.010G153500, Phvul.010G160700, Phvul.010G161700, Phvul.010G161900, Phvul.010G162600, Phvul.010G162700, Phvul.010G165000, Phvul.011G001600, Phvul.011G002600, Phvul.011G008400, Phvul.011G009000, Phvul.011G016600, Phvul.011G025200, Phvul.011G031200, Phvul.011G038400, Phvul.011G050300, Phvul.011G063800, Phvul.011G064300, Phvul.011G065600,
Phvul.011G066700, Phvul.011G066900, Phvul.011G067000, Phvul.011G068100, Phvul.011G069700, Phvul.011G119500, Phvul.011G123500, Phvul.011G135800, Phvul.011G147200, Phvul.011G147400, Phvul.011G147500, Phvul.011G147700, Phvul.011G147900, Phvul.011G151700, Phvul.011G153000, Phvul.011G156500, Phvul.011G165100, Phvul.011G165700, Phvul.011G166100, Phvul.011G176700, Phvul.011G180100, Phvul.011G191700, Phvul.011G199200, Phvul.011G210000, Phvul.011G216100,
Phvul.L007400
